L-phenylalanine biosynthesis III (cytosolic, plants)

Organism: Thellungiella parvula
Source: TparvulaCyc enzyme list, placed on PMN pathways by enzyme name (computationally predicted pathway/genome database)

Identifier: PWY-7432
Pathway class: L-phenylalanine Biosynthesis
Evidence in the reference record: computational

Summary (from the reference record of this pathway):
Phenylalanine is one of the three proteinogenic aromatic amino acids produced only in plants and microorganisms which represents a central metabolite to which a major portion (~30%) of the carbon flux from photosynthesis is being directed [PMID 22554242]. Moreover, L-phenylalanine is precursor for a plethora of compounds which have been shown to be involved in plant defense (flavonoids - [PMID 11743081, 22404468]), signaling and protection (isoflavonoids - [PMID 12644640, 20921162]), reproduction (phenylpropanoids and volatiles - [PMID 20035037]) and general plant fitness (e.g. vitamin E - vitamin E biosynthesis (tocopherols); plastoquinone - plastoquinol-9 biosynthesis I; suberin - suberin monomers biosynthesis). The biosynthesis of L-phenylalanine has been known to comprise two major pathways, the pathway in plants via L-arogenate [PMID 20215586, 17726025] and the pathway via 2-oxo-3-phenylpropanoate utilized in microbes [PMID 15753077]. The plant pathway has been claimed to occur exclusively in plastids (reviewed in [PMID 22554242]). However, this all-plastidal paradigm was challenged when a cytosolic aromatic amino acid transaminase (PPY-AT) was detected in Petunia x hybrida which significantly contributed to the cellular L-phenylalanine biosynthesis. The PPY-AT was shown to exhibit an unusual substrate preference for L-tyrosine as amino donor and 2-oxo-3-phenylpropanoate as substrate forming L-phenylalanine and 4-hydroxyphenylpyruvate. Although PPY-AT also could utilize L-glutamate for L-phenylalanine formation the catalytic efficiency was clearly lower. The tyrosine:phenylpyruvate aminotransferase also catalyzed the corresponding reverse reactions with both co-substrates, i.e. 4-hydroxyphenylpyruvate and 2-oxoglutarate, respectively but with considerably less activity. The new cytosolic aromatic amino acid transaminase step was discussed as mediator for the interconnection of L-tyrosine catabolismus and L-phenylalanine anabolismus which will add another level of complexity to L-phenylalanine metabolism in plants [PMID 24270997]. The exactly same forward and reverse reactions were also carried out by a Cucumis melo aromatic amino acid transaminase [PMID 24270997] which had been previously reported to be involved in the formation of L-phenylalanine-derived volatiles in melon [PMID 20065117]. The generated 4-hydroxyphenylpyruvate produced in the forward reaction with 2-oxo-3-phenylpropanoate and L-tyrosine has been proposed to be involved in the formation of homogentisate which in turn for example feeds into vitamin E (tocopherols and tocotrienols) biosynthesis (e.g. vitamin E biosynthesis (tocotrienols)) [PMID 24270997]. The preceding enzymatic step in the pathway converting prephenate to 2-oxo-3-phenylpropanoate catalyzed by prephenyl dehydratase (PDT) remains to be elucidated although the catalytic activity was observed in extracts from Petunia petals [PMID 24270997].

Reactions in order:
1. H+ + prephenate => 3-phenyl-2-oxopropanoate + H2O + CO2 (EC 4.2.1.51; PREPHENATEDEHYDRAT-RXN)
   enzyme: prephenate dehydratase, encoded by TP4G10660, TP1G10420, TP3G06570
2. L-phenylalanine + 2-oxoglutarate <=> 3-phenyl-2-oxopropanoate + L-glutamate (EC 2.6.1.57; PHEAMINOTRANS-RXN)
   enzyme: aromatic-amino-acid transaminase, encoded by TP6G13910
   follows step 3
3. L-tyrosine + 3-phenyl-2-oxopropanoate <=> 3-(4-hydroxyphenyl)pyruvate + L-phenylalanine (EC 2.6.1.57; RXN-15200)
   enzyme: x aminotransferase, encoded by TP6G16050
   follows step 1
4. 3-(4-hydroxyphenyl)pyruvate + dioxygen => CO2 + homogentisate (EC 1.13.11.27; 4-HYDROXYPHENYLPYRUVATE-DIOXYGENASE-RXN)
   enzyme: 4-hydroxyphenylpyruvate dioxygenase, encoded by TP1G05330

Genes (6): TP4G10660, TP1G10420, TP3G06570, TP6G13910, TP6G16050, TP1G05330
